Fatty acid beta-oxidation in Caballeronia arvi

Class: Lipid metabolism. Proteins placed by automatic annotation (unreviewed entries).

Member: long-chain-acyl-CoA dehydrogenase (EC 1.3.8.8); medium-chain acyl-CoA dehydrogenase (EC 1.3.8.7). Genes: AWB74_06404 (A0A158KNY1)
  a long-chain 2,3-saturated fatty acyl-CoA + oxidized [electron-transfer flavoprotein] + H(+) = a long-chain (2E)-enoyl-CoA + reduced [electron-transfer flavoprotein] [RHEA:17721]
  a medium-chain 2,3-saturated fatty acyl-CoA + oxidized [electron-transfer flavoprotein] + H(+) = a medium-chain (2E)-enoyl-CoA + reduced [electron-transfer flavoprotein] [RHEA:14477]
Member: 3-hydroxyacyl-CoA dehydrogenase (EC 1.1.1.35). Genes: AWB74_03559 (A0A158J8A1), AWB74_04016 (A0A158JME0), AWB74_05395 (A0A158KD86)
  a (3S)-3-hydroxyacyl-CoA + NAD(+) = a 3-oxoacyl-CoA + NADH + H(+) [RHEA:22432]
